A KEGG organism pathway
Organism: Serratia sarumanii (Prokaryotes > Bacteria > Enterobacteria > Serratia)
Projected from a reference pathway through KEGG orthologs, so not all of it need apply to this organism.
Only part of this genome's gene assignments is listed here.

## Reaction sequence 1
1) L-Glutamine => Carbamoyl phosphate. 2 ATP + L-Glutamine + HCO3- + H2O <=> 2 ADP + Orthophosphate + L-Glutamate + Carbamoyl phosphate (R00575, EC 6.3.5.5). Catalysed by carbamoyl-phosphate synthase large subunit: carB (SSARUM_000642); carbamoyl-phosphate synthase small subunit: carA (SSARUM_000641).
2) Carbamoyl phosphate => N-Carbamoyl-L-aspartate. Carbamoyl phosphate + L-Aspartate <=> Orthophosphate + N-Carbamoyl-L-aspartate (R01397, EC 2.1.3.2). Catalysed by aspartate carbamoyltransferase catalytic subunit: pyrB (SSARUM_000440); aspartate carbamoyltransferase regulatory subunit: pyrI (SSARUM_000439).
3) N-Carbamoyl-L-aspartate <=> (S)-Dihydroorotate. (S)-Dihydroorotate + H2O <=> N-Carbamoyl-L-aspartate (R01993, EC 3.5.2.3). Catalysed by dihydroorotase: pyrC (SSARUM_001824), SSARUM_004242.
4) (S)-Dihydroorotate <=> Orotate. (S)-Dihydroorotate + Quinone <=> Orotate + Hydroquinone (R01868, EC 1.3.5.2). Catalysed by dihydroorotate dehydrogenase: pyrD (SSARUM_001692).
5) Orotate + 5-Phospho-alpha-D-ribose 1-diphosphate <=> Orotidine 5'-phosphate. Orotidine 5'-phosphate + Diphosphate <=> Orotate + 5-Phospho-alpha-D-ribose 1-diphosphate (R01870, EC 2.4.2.10). Catalysed by orotate phosphoribosyltransferase: pyrE (SSARUM_004707).
6) Orotidine 5'-phosphate => UMP. Orotidine 5'-phosphate <=> UMP + CO2 (R00965, EC 4.1.1.23). Catalysed by orotidine-5'-phosphate decarboxylase: pyrF (SSARUM_002562).

## Reaction sequence 2
1) UDP => dUDP. dUDP + Thioredoxin disulfide + H2O <=> Thioredoxin + UDP (R02018, EC 1.17.4.1). Catalysed by ribonucleoside-diphosphate reductase alpha chain: nrdA (SSARUM_003249), nrdE (SSARUM_003702); ribonucleoside-diphosphate reductase beta chain: nrdB (SSARUM_003250), nrdF (SSARUM_003703).
2) dUDP <=> dUTP. ATP + dUDP <=> ADP + dUTP (R02331, EC 2.7.4.6). Catalysed by nucleoside-diphosphate kinase: ndk (SSARUM_003604).
3) dUTP => dUMP. dUTP + H2O <=> dUMP + Diphosphate (R02100, EC 3.6.1.23). Catalysed by dUTP diphosphatase: dut (SSARUM_004705).
4) dUMP => dTMP. dUMP + 5,10-Methylenetetrahydrofolate <=> Dihydrofolate + dTMP (R02101, EC 2.1.1.45). Catalysed by thymidylate synthase: thyA (SSARUM_003808).
5) dTMP => dTDP. ATP + dTMP <=> ADP + dTDP (R02094, EC 2.7.4.9). Catalysed by dTMP kinase: tmk (SSARUM_001839).
6) dTDP <=> dTTP. ATP + dTDP <=> ADP + dTTP (R02093, EC 2.7.4.6). Catalysed by nucleoside-diphosphate kinase: ndk.

## Reaction sequence 3
1) UMP <=> UDP. ATP + UMP <=> ADP + UDP (R00158, EC 2.7.4.22). Catalysed by uridylate kinase: pyrH (SSARUM_003770).
2) UDP <=> UTP. ATP + UDP <=> ADP + UTP (R00156, EC 2.7.4.6). Catalysed by nucleoside-diphosphate kinase: ndk.
3) UTP => CTP. ATP + UTP + Ammonia <=> ADP + Orthophosphate + CTP (R00571, EC 6.3.4.2). Catalysed by CTP synthase: pyrG (SSARUM_000724). Alternatively: ATP + UTP + L-Glutamine + H2O <=> ADP + Orthophosphate + CTP + L-Glutamate (R00573, EC 6.3.4.2). Catalysed by CTP synthase: pyrG.
4) CTP <=> CDP. ATP + CDP <=> ADP + CTP (R00570, EC 2.7.4.6). Catalysed by nucleoside-diphosphate kinase: ndk.

## Reaction sequence 4
1) ADP => dADP. dADP + Thioredoxin disulfide + H2O <=> Thioredoxin + ADP (R02017, EC 1.17.4.1). Catalysed by ribonucleoside-diphosphate reductase alpha chain: nrdA, nrdE; ribonucleoside-diphosphate reductase beta chain: nrdB, nrdF.
2) dADP => dATP. ATP + dADP <=> ADP + dATP (R01137, EC 2.7.4.6). Catalysed by nucleoside-diphosphate kinase: ndk.
3) New starting compound: GDP => dGDP. dGDP + Thioredoxin disulfide + H2O <=> GDP + Thioredoxin (R02019, EC 1.17.4.1). Catalysed by ribonucleoside-diphosphate reductase alpha chain: nrdA, nrdE; ribonucleoside-diphosphate reductase beta chain: nrdB, nrdF.
4) dGDP => dGTP. ATP + dGDP <=> ADP + dGTP (R01857, EC 2.7.4.6). Catalysed by nucleoside-diphosphate kinase: ndk.
5) New starting compound: CDP => dCDP. dCDP + Thioredoxin disulfide + H2O <=> Thioredoxin + CDP (R02024, EC 1.17.4.1). Catalysed by ribonucleoside-diphosphate reductase alpha chain: nrdA, nrdE; ribonucleoside-diphosphate reductase beta chain: nrdB, nrdF.
6) dCDP <=> dCTP. ATP + dCDP <=> ADP + dCTP (R02326, EC 2.7.4.6). Catalysed by nucleoside-diphosphate kinase: ndk.
7) New starting compound: UDP => dUDP. Reaction R02018 (nrdA, nrdE, nrdB, nrdF), as in step 1 of reaction sequence 2.
8) dUDP <=> dUTP. Reaction R02331 (ndk), as in step 2 of reaction sequence 2.

## Further reactions
- 3-Ureidopropionate => beta-Alanine. 3-Ureidopropionate + H2O <=> beta-Alanine + CO2 + Ammonia (R00905, EC 3.5.1.6). Catalysed by beta-ureidopropionase / N-carbamoyl-L-amino-acid hydrolase: SSARUM_002458.
- (R)-3-Ureidoisobutyrate => (R)-3-Amino-2-methylpropanoate. (R)-3-Ureidoisobutyrate + H2O <=> (R)-3-Amino-2-methylpropanoate + CO2 + Ammonia (R04666, EC 3.5.1.6). Catalysed by beta-ureidopropionase / N-carbamoyl-L-amino-acid hydrolase: SSARUM_002458.
- 3-Oxopropanoate => 3-Hydroxypropanoate. 3-Hydroxypropanoate + NADP+ <=> 3-Oxopropanoate + NADPH + H+ (R09289, EC 1.1.1.-). Catalysed by 3-hydroxy acid dehydrogenase / malonic semialdehyde reductase: ydfG (SSARUM_002211).
- Uracil => UMP. UMP + Diphosphate <=> Uracil + 5-Phospho-alpha-D-ribose 1-diphosphate (R00966, EC 2.4.2.9). Catalysed by uracil phosphoribosyltransferase: upp (SSARUM_003507).
- UMP => Uridine. UMP + H2O <=> Uridine + Orthophosphate (R00963, EC 3.1.3.5). Catalysed by 5'-nucleotidase: SSARUM_001134; 5'/3'-nucleotidase: surE (SSARUM_000751); 5'-nucleotidase / UDP-sugar diphosphatase: ushA (SSARUM_001046).
- Uridine => UMP. ATP + Uridine <=> ADP + UMP (R00964, EC 2.7.1.48). Catalysed by uridine kinase: udk (SSARUM_001506).
- UMP => Uracil. UMP + H2O <=> Uracil + D-Ribose 5-phosphate (R12955, EC 3.2.2.10). Catalysed by pyrimidine/purine-5'-nucleotide nucleosidase: ppnN (SSARUM_003785).
- Uridine => UMP. UTP + Uridine <=> UDP + UMP (R00967). Catalysed by uridine kinase: udk.
- Uridine => UMP. GTP + Uridine <=> GDP + UMP (R00968, EC 2.7.1.48). Catalysed by uridine kinase: udk.
- Uridine => UMP. ITP + Uridine <=> IDP + UMP (R00970). Catalysed by uridine kinase: udk.
- Uridine => Uracil. Uridine + H2O <=> Uracil + D-Ribose (R01080, EC 3.2.2.3). Catalysed by pyrimidine-specific ribonucleoside hydrolase: rihA (SSARUM_001113); inosine/uridine nucleosidase: SSARUM_004266.
- Uridine <=> Uracil. Uridine + Orthophosphate <=> Uracil + alpha-D-Ribose 1-phosphate (R01876, EC 2.4.2.2, 2.4.2.3). Catalysed by uridine phosphorylase: udp (SSARUM_000201); purine/pyrimidine-nucleoside phosphorylase: ppnP (SSARUM_000927).
- Uridine => UMP. dGTP + Uridine <=> dGDP + UMP (R01880). Catalysed by uridine kinase: udk.
- Uridine => UMP. dTTP + Uridine <=> dTDP + UMP (R02097). Catalysed by uridine kinase: udk.
- Uridine => UMP. dCTP + Uridine <=> dCDP + UMP (R02327). Catalysed by uridine kinase: udk.
- Uridine => UMP. dUTP + Uridine <=> dUDP + UMP (R02332). Catalysed by uridine kinase: udk.
- dUMP => dUDP. ATP + dUMP <=> ADP + dUDP (R02098, EC 2.7.4.9). Catalysed by dTMP kinase: tmk.
- dUMP => Deoxyuridine. dUMP + H2O <=> Deoxyuridine + Orthophosphate (R02102, EC 3.1.3.5, 3.1.3.89). Catalysed by 5'-nucleotidase: SSARUM_001134; 5'/3'-nucleotidase: surE; 5'-deoxynucleotidase: yfbR (SSARUM_003285); 5'-nucleotidase / UDP-sugar diphosphatase: ushA.
- Deoxyuridine => dUMP. ATP + Deoxyuridine <=> ADP + dUMP (R02099, EC 2.7.1.21). Catalysed by thymidine kinase: SSARUM_002630.
- Deoxyuridine <=> Uracil. Deoxyuridine + Orthophosphate <=> Uracil + 2-Deoxy-D-ribose 1-phosphate (R02484, EC 2.4.2.3, 2.4.2.4). Catalysed by uridine phosphorylase: udp; thymidine phosphorylase: deoA (SSARUM_000590).
- dTMP => Thymidine. dTMP + H2O <=> Thymidine + Orthophosphate (R01569, EC 3.1.3.5, 3.1.3.89). Catalysed by 5'-nucleotidase: SSARUM_001134; 5'/3'-nucleotidase: surE; 5'-deoxynucleotidase: yfbR; 5'-nucleotidase / UDP-sugar diphosphatase: ushA.
- Thymidine => dTMP. ATP + Thymidine <=> ADP + dTMP (R01567, EC 2.7.1.21). Catalysed by thymidine kinase: SSARUM_002630.
- dTMP => Thymine. dTMP + H2O <=> Thymine + 2-Deoxy-D-ribose 1-phosphate (R12956, EC 3.2.2.10). Catalysed by pyrimidine/purine-5'-nucleotide nucleosidase: ppnN.
- Thymidine <=> Thymine + 2-Deoxy-D-ribose 1-phosphate. Thymidine + Orthophosphate <=> Thymine + 2-Deoxy-D-ribose 1-phosphate (R01570, EC 2.4.2.2, 2.4.2.4). Catalysed by thymidine phosphorylase: deoA; purine/pyrimidine-nucleoside phosphorylase: ppnP.
- dTTP => dTMP. dTTP + H2O <=> dTMP + Diphosphate (R11323, EC 3.6.1.9). Catalysed by nucleoside triphosphate diphosphatase: mazG (SSARUM_000723).
- UTP => UMP. UTP + H2O <=> UMP + Diphosphate (R00662, EC 3.6.1.9). Catalysed by nucleoside triphosphate diphosphatase: mazG.
- UTP => dUTP. UTP + Formate <=> dUTP + CO2 + H2O (R11635, EC 1.1.98.6). Catalysed by ribonucleoside-triphosphate reductase (formate): nrdD (SSARUM_000426).
- CTP => CMP. CTP + H2O <=> CMP + Diphosphate (R00515, EC 3.6.1.65, 3.6.1.9). Catalysed by nucleoside triphosphate diphosphatase: mazG; (d)CTP diphosphatase: SSARUM_002644.
- CMP => Cytosine. CMP + H2O <=> Cytosine + D-Ribose 5-phosphate (R00510, EC 3.2.2.10). Catalysed by pyrimidine/purine-5'-nucleotide nucleosidase: ppnN.
- Cytosine => Uracil. Cytosine + H2O <=> Uracil + Ammonia (R00974, EC 3.5.4.1). Catalysed by cytosine/creatinine deaminase: SSARUM_004455.
- Cytosine <=> Cytidine. Cytidine + Orthophosphate <=> Cytosine + alpha-D-Ribose 1-phosphate (R02296, EC 2.4.2.2). Catalysed by purine/pyrimidine-nucleoside phosphorylase: ppnP.
- Cytidine => CMP. ATP + Cytidine <=> ADP + CMP (R00513, EC 2.7.1.48). Catalysed by uridine kinase: udk.
- CMP => Cytidine. CMP + H2O <=> Cytidine + Orthophosphate (R00511, EC 3.1.3.5). Catalysed by 5'-nucleotidase: SSARUM_001134; 5'/3'-nucleotidase: surE; 5'-nucleotidase / UDP-sugar diphosphatase: ushA.
- Cytidine => CMP. UTP + Cytidine <=> UDP + CMP (R00516). Catalysed by uridine kinase: udk.
- CMP <=> CDP. ATP + CMP <=> ADP + CDP (R00512, EC 2.7.4.25). Catalysed by CMP/dCMP kinase: cmk (SSARUM_001660).
- dCTP => dCMP. dCTP + H2O <=> dCMP + Diphosphate (R01668, EC 3.6.1.65). Catalysed by (d)CTP diphosphatase: SSARUM_002644.
- dCMP => Deoxycytidine. dCMP + H2O <=> Deoxycytidine + Orthophosphate (R01664, EC 3.1.3.5, 3.1.3.89). Catalysed by 5'-nucleotidase: SSARUM_001134; 5'/3'-nucleotidase: surE; 5'-deoxynucleotidase: yfbR; 5'-nucleotidase / UDP-sugar diphosphatase: ushA.
- dCMP <=> dCDP. ATP + dCMP <=> ADP + dCDP (R01665, EC 2.7.4.25). Catalysed by CMP/dCMP kinase: cmk.
- 2'-Deoxy-5-hydroxymethylcytidine-5'-diphosphate => 2'-Deoxy-5-hydroxymethylcytidine-5'-triphosphate. 2'-Deoxy-5-hydroxymethylcytidine-5'-diphosphate + ATP <=> 2'-Deoxy-5-hydroxymethylcytidine-5'-triphosphate + ADP (R00139, EC 2.7.4.6). Catalysed by nucleoside-diphosphate kinase: ndk.
- Deoxycytidine => Deoxyuridine. Deoxycytidine + H2O <=> Deoxyuridine + Ammonia (R02485, EC 3.5.4.5). Catalysed by cytidine deaminase: cdd (SSARUM_001498).
- dCTP => dUTP. dCTP + H2O <=> dUTP + Ammonia (R02325, EC 3.5.4.13). Catalysed by dCTP deaminase: dcd (SSARUM_001507).
- Cytidine => CMP. GTP + Cytidine <=> GDP + CMP (R00517, EC 2.7.1.48). Catalysed by uridine kinase: udk.
- Cytidine => CMP. dATP + Cytidine <=> dADP + CMP (R01548). Catalysed by uridine kinase: udk.
- Cytidine => Uridine. Cytidine + H2O <=> Uridine + Ammonia (R01878, EC 3.5.4.5). Catalysed by cytidine deaminase: cdd.
- Cytidine => CMP. dGTP + Cytidine <=> dGDP + CMP (R02091). Catalysed by uridine kinase: udk.
- Cytidine => Cytosine. Cytidine + H2O <=> Cytosine + D-Ribose (R02137, EC 3.2.2.8). Catalysed by pyrimidine-specific ribonucleoside hydrolase: rihA.
- Cytidine => CMP. dCTP + Cytidine <=> dCDP + CMP (R02371). Catalysed by uridine kinase: udk.
- Cytidine => CMP. dUTP + Cytidine <=> dUDP + CMP (R02372). Catalysed by uridine kinase: udk.
- CTP => dCTP. CTP + Formate <=> dCTP + CO2 + H2O (R11636, EC 1.1.98.6). Catalysed by ribonucleoside-triphosphate reductase (formate): nrdD.
- 5-Methylcytosine => Thymine. 5-Methylcytosine + H2O <=> Thymine + Ammonia (R01411, EC 3.5.4.1). Catalysed by cytosine/creatinine deaminase: SSARUM_004455.
- 2',3'-Cyclic UMP => 3'-UMP. 2',3'-Cyclic UMP + H2O <=> 3'-UMP (R03538, EC 3.1.4.16). Catalysed by 2',3'-cyclic-nucleotide 2'-phosphodiesterase / 3'-nucleotidase: SSARUM_000348, SSARUM_001178.
- 3'-UMP => Uridine. 3'-UMP + H2O <=> Uridine + Orthophosphate (R01877, EC 3.1.3.6). Catalysed by 2',3'-cyclic-nucleotide 2'-phosphodiesterase / 3'-nucleotidase: SSARUM_000348, SSARUM_001178; 5'/3'-nucleotidase: surE.
- 2',3'-Cyclic CMP => 3'-CMP. 2',3'-Cyclic CMP + H2O <=> 3'-CMP (R03929, EC 3.1.4.16). Catalysed by 2',3'-cyclic-nucleotide 2'-phosphodiesterase / 3'-nucleotidase: SSARUM_000348, SSARUM_001178.
- 3'-CMP => Cytidine. 3'-CMP + H2O <=> Cytidine + Orthophosphate (R02370, EC 3.1.3.6). Catalysed by 2',3'-cyclic-nucleotide 2'-phosphodiesterase / 3'-nucleotidase: SSARUM_000348, SSARUM_001178; 5'/3'-nucleotidase: surE.

Name of this pathway: Pyrimidine metabolism - Serratia sarumanii
KEGG pathway ssar00240
Class: Metabolism > Nucleotide metabolism

## Modules complete in this genome
- De novo pyrimidine biosynthesis, glutamine (+ PRPP) => UMP (M00051)
- Pyrimidine ribonucleotide biosynthesis, UMP => UDP/UTP,CDP/CTP (M00052)
- Deoxyribonucleotide biosynthesis, ADP/GDP/CDP/UDP => dATP/dGTP/dCTP/dUTP (M00053)
- Pyrimidine deoxyribonucleotide biosynthesis, UDP => dTTP (M00938)
